Glycolate biosynthesis in Bordetella genomosp. 8

Class: Organic acid metabolism. Proteins placed by automatic annotation (unreviewed entries).

Sub-pathway: glycolate from 2-phosphoglycolate
Step 1 of 1: phosphoglycolate phosphatase (EC 3.1.3.18). Genes: CAL12_26100 (A0A1W6YTL3)
  2-phosphoglycolate + H2O = glycolate + phosphate [RHEA:14369]
